A KEGG organism pathway
Organism: Neisseria canis (Prokaryotes > Bacteria > Betaproteobacteria > Neisseria)
Derived from the reference map by orthology, which does not show that the pathway is active here.

Reactions:
* Succinate semialdehyde => Succinate. Succinate semialdehyde + NAD+ + H2O <=> Succinate + NADH + H+ (R00713, EC 1.2.1.16, 1.2.1.24). Catalysed by succinate-semialdehyde dehydrogenase / glutarate-semialdehyde dehydrogenase: gabD (NCTC10296_01150); succinate-semialdehyde dehydrogenase: sad (NCTC10296_01983).
* Succinate semialdehyde => Succinate. Succinate semialdehyde + NADP+ + H2O <=> Succinate + NADPH + H+ (R00714, EC 1.2.1.16, 1.2.1.79). Catalysed by succinate-semialdehyde dehydrogenase / glutarate-semialdehyde dehydrogenase: gabD; succinate-semialdehyde dehydrogenase: sad.
* L-Glutamate <=> Ammonia + 2-Oxoglutarate. L-Glutamate + NADP+ + H2O <=> 2-Oxoglutarate + Ammonia + NADPH + H+ (R00248, EC 1.4.1.4). Catalysed by glutamate dehydrogenase (NADP+): gdhA (NCTC10296_01213).
* L-Glutamate => L-Glutamine. ATP + L-Glutamate + Ammonia <=> ADP + Orthophosphate + L-Glutamine (R00253, EC 6.3.1.2). Catalysed by glutamine synthetase: glnA (NCTC10296_00356).
* L-Glutamine => Ammonia + L-Glutamate. L-Glutamine + H2O <=> L-Glutamate + Ammonia (R00256, EC 6.3.5.5). Catalysed by carbamoyl-phosphate synthase large subunit: carB (NCTC10296_00236); carbamoyl-phosphate synthase small subunit: carA (NCTC10296_00959).
* L-Glutamine => Carbamoyl phosphate. 2 ATP + L-Glutamine + HCO3- + H2O <=> 2 ADP + Orthophosphate + L-Glutamate + Carbamoyl phosphate (R00575, EC 6.3.5.5). Catalysed by carbamoyl-phosphate synthase large subunit: carB; carbamoyl-phosphate synthase small subunit: carA.
* L-Glutamine => D-Glucosamine 6-phosphate. L-Glutamine + D-Fructose 6-phosphate <=> L-Glutamate + D-Glucosamine 6-phosphate (R00768, EC 2.6.1.16). Catalysed by glutamine---fructose-6-phosphate transaminase (isomerizing): glmS (NCTC10296_00646).
* L-Glutamine => 5-Phosphoribosylamine. 5-Phosphoribosylamine + Diphosphate + L-Glutamate <=> L-Glutamine + 5-Phospho-alpha-D-ribose 1-diphosphate + H2O (R01072, EC 2.4.2.14). Catalysed by amidophosphoribosyltransferase: purF (NCTC10296_02004).
* (S)-1-Pyrroline-5-carboxylate <=> L-Glutamate. (S)-1-Pyrroline-5-carboxylate + NAD+ + 2 H2O <=> L-Glutamate + NADH + H+ (R00707, EC 1.2.1.88). Catalysed by RHH-type transcriptional regulator, proline utilization regulon repressor / proline dehydrogenase / delta 1-pyrroline-5-carboxylate dehydrogenase: putA (NCTC10296_02378).
* (S)-1-Pyrroline-5-carboxylate <=> L-Glutamate. (S)-1-Pyrroline-5-carboxylate + NADP+ + 2 H2O <=> L-Glutamate + NADPH + H+ (R00708, EC 1.2.1.88). Catalysed by RHH-type transcriptional regulator, proline utilization regulon repressor / proline dehydrogenase / delta 1-pyrroline-5-carboxylate dehydrogenase: putA.
* L-Alanine <=> Pyruvate. L-Alanine + 2-Oxoglutarate <=> Pyruvate + L-Glutamate (R00258, EC 2.6.1.2). Catalysed by alanine-synthesizing transaminase: NCTC10296_01048.
* L-Aspartate <=> Oxaloacetate. L-Aspartate + 2-Oxoglutarate <=> Oxaloacetate + L-Glutamate (R00355, EC 2.6.1.1). Catalysed by aspartate aminotransferase: aspC (NCTC10296_02106).
* L-Asparagine => L-Aspartate. L-Asparagine + H2O <=> L-Aspartate + Ammonia (R00485, EC 3.5.1.1). Catalysed by L-asparaginase: ansA (NCTC10296_01453).
* L-Aspartate => N6-(1,2-Dicarboxyethyl)-AMP. GTP + IMP + L-Aspartate <=> GDP + Orthophosphate + N6-(1,2-Dicarboxyethyl)-AMP (R01135, EC 6.3.4.4). Catalysed by adenylosuccinate synthase: purA (NCTC10296_01995).
* N6-(1,2-Dicarboxyethyl)-AMP => Fumarate. N6-(1,2-Dicarboxyethyl)-AMP <=> Fumarate + AMP (R01083, EC 4.3.2.2). Catalysed by adenylosuccinate lyase: purB (NCTC10296_00688).
* L-Aspartate => N-Carbamoyl-L-aspartate. Carbamoyl phosphate + L-Aspartate <=> Orthophosphate + N-Carbamoyl-L-aspartate (R01397, EC 2.1.3.2). Catalysed by aspartate carbamoyltransferase catalytic subunit: pyrB (NCTC10296_00439); aspartate carbamoyltransferase regulatory subunit: pyrI (NCTC10296_00438).
* L-Aspartate => N-(L-Arginino)succinate. ATP + L-Citrulline + L-Aspartate <=> AMP + Diphosphate + N-(L-Arginino)succinate (R01954, EC 6.3.4.5). Catalysed by argininosuccinate synthase: argG (NCTC10296_00264).
* N-(L-Arginino)succinate => Fumarate. N-(L-Arginino)succinate <=> Fumarate + L-Arginine (R01086, EC 4.3.2.1). Catalysed by argininosuccinate lyase: argH (NCTC10296_02236).

This pathway is Alanine, aspartate and glutamate metabolism - Neisseria canis.
KEGG pathway nci00250
Class: Metabolism > Amino acid metabolism
